Glyoxylate cycle in Franconibacter pulveris

Class: Carbohydrate metabolism. Proteins placed by automatic annotation (unreviewed entries).

Sub-pathway: (S)-malate from isocitrate
Step 2 of 2: malate synthase (EC 2.3.3.9). Genes: ACH50_01100 (A0A0J8VVZ3)
  glyoxylate + acetyl-CoA + H2O = (S)-malate + CoA + H(+) [RHEA:18181]
